Organism: Oropetium thomaeum
Source: MapMan bin assignment (PLAZA 5.0)

SCC2-SCC4 adherin complex (3):
Ot_Chr7_gn37884, Ot_Chr6_g08901, Ot_Chr7_g22008

Adherin-recruiting kinase (1):
Ot_Chr1_g20056

MapMan bin: Cell cycle organisation > mitosis and meiosis > sister chromatid separation > cohesin loading
Identifier: 13.3.4.2
Parent bin: Cell cycle organisation > mitosis and meiosis > sister chromatid separation
Child terms with annotated genes: Cell cycle organisation > mitosis and meiosis > sister chromatid separation > cohesin loading > SCC2-SCC4 adherin complex (3); Cell cycle organisation > mitosis and meiosis > sister chromatid separation > cohesin loading > adherin-recruiting kinase (CDC7) (1)
